# Flagellar assembly - Ktedonosporobacter rubrisoli
KEGG pathway kbs02040
Organism: Ktedonosporobacter rubrisoli (Prokaryotes > Bacteria > Chloroflexota > Ktedonosporobacter)
The steps and any description are KEGG's general ones. This genome's genes are matched to them by orthology.
Class: Cellular Processes > Cell motility

[Genes]
rpoD (EPA93_32000): RNA polymerase sigma factor RpoD [K03086]
EPA93_36360: sigma-70 family RNA polymerase sigma factor [K03086]
EPA93_44065: sigma-70 family RNA polymerase sigma factor [K03086]
EPA93_20305: sigma-70 family RNA polymerase sigma factor [K03086]
EPA93_34100: sigma-70 family RNA polymerase sigma factor [K03086]
EPA93_47085: sigma-70 family RNA polymerase sigma factor [K03086]
EPA93_41995: sigma-70 family RNA polymerase sigma factor [K03086]
EPA93_13760: sigma-70 family RNA polymerase sigma factor [K03086]
rpoN (EPA93_41715): RNA polymerase sigma-54 factor [K03092]
EPA93_37960: FliA/WhiG family RNA polymerase sigma factor [K02405]
